egg_c (haecon-GEM): genome-scale metabolic model of Haemonchus contortus

The model has 814 reactions, 842 metabolites and 342 genes. Metabolites by compartment: cytosol 406, mitochondria 213, extracellular 128, endoplasmic reticulum 47, peroxisome 31, nucleus 15, lysosome 1, inner mitochondria 1.

Subsystems (reactions, genes):
- Extracellular transport: 123, 30
- Exchange/demand reactions: 117, 0
- Carnitine shuttle (mitochondrial): 54, 5
- Mitochondrial transport: 45, 15
- Carnitine shuttle (cytosolic): 41, 1
- Retinol metabolism: 37, 19
- Beta oxidation of even-chain fatty acids (mitochondrial): 36, 9
- Fatty acid oxidation: 32, 14
- Peroxisomal transport: 22, 1
- Beta oxidation of unsaturated fatty acids (n-9) (mitochondrial): 21, 11
- Aminoacyl-tRNA biosynthesis: 20, 20
- Beta oxidation of unsaturated fatty acids (n-7) (mitochondrial): 17, 11
- Pyrimidine metabolism: 16, 16
- Vitamin E metabolism: 15, 19
- Vitamin D metabolism: 14, 5
- Nucleotide metabolism: 13, 50
- Nuclear transport: 13, 23
- Endoplasmic reticular transport: 13, 0
- Fatty acid biosynthesis (even-chain): 12, 4
- Fatty acid biosynthesis: 12, 5
- Purine metabolism: 11, 19
- Glycerophospholipid metabolism: 11, 19
- Beta oxidation of odd-chain fatty acids (mitochondrial): 10, 9
- Carnitine shuttle (endoplasmic reticular): 9, 3
- Porphyrin metabolism: 8, 2
- Tricarboxylic acid cycle and glyoxylate/dicarboxylate metabolism: 6, 12
- Oxidative phosphorylation: 6, 38
- Artificial reactions: 6, 0
- Folate metabolism: 5, 1
- Pentose phosphate pathway: 4, 4
- Acyl-CoA hydrolysis: 4, 1
- Nicotinate and nicotinamide metabolism: 4, 2
- Miscellaneous: 4, 8
- Alanine, aspartate and glutamate metabolism: 3, 3
- ROS detoxification: 3, 4
- Acylglycerides metabolism: 3, 9
- Sphingolipid metabolism: 3, 4
- Glycerolipid metabolism: 3, 7
- Ether lipid metabolism: 3, 5
- Vitamin B12 metabolism: 3, 2
- Glycolysis / Gluconeogenesis: 2, 4
- Valine, leucine, and isoleucine metabolism: 2, 2
- Cysteine and methionine metabolism: 2, 1
- Lipoic acid metabolism: 2, 2
- Carnitine shuttle (peroxisomal): 2, 1
- Ascorbate and aldarate metabolism: 2, 3
- Pool reactions: 2, 2
- Vitamin A metabolism: 2, 0
- Lysine metabolism: 2, 0
- Glycine, serine and threonine metabolism: 1, 1
- Phenylalanine, tyrosine and tryptophan biosynthesis: 1, 3
- Protein assembly: 1, 0
- Fatty acid elongation (even-chain): 1, 1
- Fatty acid desaturation (even-chain): 1, 2
- Omega-3 fatty acid metabolism: 1, 0
- Bile acid biosynthesis: 1, 1
- Glyoxylate and dicarboxylate metabolism: 1, 3
- Intracellular transport: 1, 0
- Phenylalanine metabolism: 1, 2
- Steroid metabolism: 1, 1
- Histidine metabolism: 1, 0
- Heme degradation: 1, 0
- Reactions with no subsystem: 1, 0

Biomass reaction Generic Human Biomass Reaction: 0.505626 alanine [cytosol] + 0.35926 arginine [cytosol] + 0.279425 asparagine [cytosol] + 0.352607 aspartate [cytosol] + 20.7045 ATP [cytosol] + 0.020401 cholesterol [cytosol] + 0.011658 CL pool [cytosol] + 0.039036 CTP [cytosol] + 0.046571 cysteine [cytosol] + 0.013183 dATP [nucleus] + 0.009442 dCTP [nucleus] + 0.009898 dGTP [nucleus] + 0.013091 dTTP [nucleus] + 0.385872 glutamate [cytosol] + 0.325996 glutamine [cytosol] + 0.538891 glycine [cytosol] + 0.036117 GTP [cytosol] + 20.6508 H2O [cytosol] + 0.126406 histidine [cytosol] + 0.286078 isoleucine [cytosol] + 0.545544 leucine [cytosol] + 0.592114 lysine [cytosol] + 0.153018 methionine [cytosol] + 0.154463 PC-LD pool [cytosol] + 0.055374 PE-LD pool [cytosol] + 0.259466 phenylalanine [cytosol] + 0.023315 PI pool [cytosol] + 0.412484 proline [cytosol] + 0.005829 PS-LD pool [cytosol] + 0.392525 serine [cytosol] + 0.017486 SM pool [cytosol] + 0.31269 threonine [cytosol] + 0.013306 tryptophan [cytosol] + 0.159671 tyrosine [cytosol] + 0.053446 UTP [cytosol] + 0.352607 valine [cytosol] + 0.002914 PG-CL pool [cytosol] => 20.6508 ADP [cytosol] + 20.6508 H+ [cytosol] + 20.6508 Pi [cytosol] + biomass [cytosol]